# DNA damage response > nonhomologous end-joining (NHEJ) repair > Ku70-Ku80 helicase complex > component KU70

Organism: Chara braunii
Source: MapMan bin assignment (PLAZA 5.0)

Genes assigned to this bin (1):
- CBR_g19434

Identifier: 14.4.1.1
Parent bin: DNA damage response > nonhomologous end-joining (NHEJ) repair > Ku70-Ku80 helicase complex
